Organism: Lacticaseibacillus manihotivorans DSM 13343 = JCM 12514. Proteins placed by automatic annotation (unreviewed entries).

Sub-pathway: glycine from L-serine
Step 1 of 1: glycine hydroxymethyltransferase (EC 2.1.2.1). Genes: glyA (FD01_GL000655, A0A0R1RIB7)
  (6R)-5,10-methylene-5,6,7,8-tetrahydrofolate + glycine + H2O = (6S)-5,6,7,8-tetrahydrofolate + L-serine [RHEA:15481]

Pathway: glycine biosynthesis (amino-acid biosynthesis) in Lacticaseibacillus manihotivorans DSM 13343 = JCM 12514.
